# D-Amino acid metabolism - Aciduliprofundum sp. MAR08-339
KEGG pathway acf00470
Organism: Aciduliprofundum sp. MAR08-339 (Prokaryotes > Archaea > Thermoplasmatota > Aciduliprofundum)
The steps and any description are KEGG's general ones. This genome's genes are matched to them by orthology.
Class: Metabolism > Metabolism of other amino acids

## Reactions
D-Glutamine => D-Glutamate. D-Glutamine + H2O <=> D-Glutamate + Ammonia (R01579, EC 3.5.1.2). Catalysed by phosphoribosylformylglycinamidine synthase subunit PurQ / glutaminase: AciM339_0092.
D-Glutamate => N-Acetyl-D-glutamate. D-Glutamate + Acetyl-CoA <=> N-Acetyl-D-glutamate + CoA (R13096, EC 2.3.1.-). Catalysed by D-glutamate N-acetyltransferase: AciM339_0841.
N-Acetyl-D-glutamate <=> N-Acetyl-L-glutamate (R13097, EC 5.1.1.25). Catalysed by L-Ala-D/L-Glu epimerase / N-acetyl-D-glutamate racemase: AciM339_0839.

## Other genes on the map
AciM339_1128: aspartate racemase
